Organism: Mucinivorans hirudinis. Proteins placed by automatic annotation (unreviewed entries).

Member: D-alanine--D-alanine ligase (EC 6.3.2.4). Genes: ddl (BN938_0252, A0A060R9E7)
  2 D-alanine + ATP = D-alanyl-D-alanine + ADP + phosphate + H(+) [RHEA:11224]
Member: UDP-N-acetylmuramate dehydrogenase (EC 1.3.1.98). Genes: murB (BN938_2982, A0A060RBS6)
  UDP-N-acetyl-alpha-D-muramate + NADP(+) = UDP-N-acetyl-3-O-(1-carboxyvinyl)-alpha-D-glucosamine + NADPH + H(+) [RHEA:12248]
Member: glutamate racemase (EC 5.1.1.3). Genes: murI (BN938_2082, A0A060R986)
  L-glutamate = D-glutamate [RHEA:12813]
Member: UDP-N-acetylmuramoyl-L-alanine--D-glutamate ligase (EC 6.3.2.9). Genes: murD (BN938_0949, A0A060RB75)
  UDP-N-acetyl-alpha-D-muramoyl-L-alanine + D-glutamate + ATP = UDP-N-acetyl-alpha-D-muramoyl-L-alanyl-D-glutamate + ADP + phosphate + H(+) [RHEA:16429]
Member: UDP-N-acetylglucosamine 1-carboxyvinyltransferase (EC 2.5.1.7). Genes: murA (BN938_0274, A0A060R647)
  phosphoenolpyruvate + UDP-N-acetyl-alpha-D-glucosamine = UDP-N-acetyl-3-O-(1-carboxyvinyl)-alpha-D-glucosamine + phosphate [RHEA:18681]
Member: UDP-N-acetylmuramate--L-alanine ligase (EC 6.3.2.8). Genes: BN938_1308 (A0A060R7X2)
  UDP-N-acetyl-alpha-D-muramate + L-alanine + ATP = UDP-N-acetyl-alpha-D-muramoyl-L-alanine + ADP + phosphate + H(+) [RHEA:23372]
Member: UDP-N-acetylmuramoyl-L-alanyl-D-glutamate--2,6-diaminopimelate ligase (EC 6.3.2.13). Genes: murE (BN938_0270, A0A060R612)
  UDP-N-acetyl-alpha-D-muramoyl-L-alanyl-D-glutamate + meso-2,6-diaminopimelate + ATP = UDP-N-acetyl-alpha-D-muramoyl-L-alanyl-gamma-D-glutamyl-meso-2,6-diaminopimelate + ADP + phosphate + H(+) [RHEA:23676]
Member: UDP-N-acetylmuramoyl-tripeptide--D-alanyl-D-alanine ligase (EC 6.3.2.10). Genes: murF (BN938_3044, A0A060RBS3)
  D-alanyl-D-alanine + UDP-N-acetyl-alpha-D-muramoyl-L-alanyl-gamma-D-glutamyl-meso-2,6-diaminopimelate + ATP = UDP-N-acetyl-alpha-D-muramoyl-L-alanyl-gamma-D-glutamyl-meso-2,6-diaminopimeloyl-D-alanyl-D-alanine + ADP + phosphate + H(+) [RHEA:28374]
Member: phospho-N-acetylmuramoyl-pentapeptide-transferase (EC 2.7.8.13). Genes: mraY (BN938_0846, A0A060R756)
  UDP-N-acetyl-alpha-D-muramoyl-L-alanyl-gamma-D-glutamyl-meso-2,6-diaminopimeloyl-D-alanyl-D-alanine + di-trans,octa-cis-undecaprenyl phosphate = di-trans,octa-cis-undecaprenyl diphospho-N-acetyl-alpha-D-muramoyl-L-alanyl-D-glutamyl-meso-2,6-diaminopimeloyl-D-alanyl-D-alanine + UMP [RHEA:28386]
Member: undecaprenyldiphospho-muramoylpentapeptide beta-N-acetylglucosaminyltransferase (EC 2.4.1.227). Genes: murG (BN938_2364, A0A060R9Z5)
  di-trans,octa-cis-undecaprenyl diphospho-N-acetyl-alpha-D-muramoyl-L-alanyl-D-glutamyl-meso-2,6-diaminopimeloyl-D-alanyl-D-alanine + UDP-N-acetyl-alpha-D-glucosamine = di-trans,octa-cis-undecaprenyl diphospho-[N-acetyl-alpha-D-glucosaminyl-(1->4)]-N-acetyl-alpha-D-muramoyl-L-alanyl-D-glutamyl-meso-2,6-diaminopimeloyl-D-alanyl-D-alanine + UDP + H(+) [RHEA:31227]

Pathway: peptidoglycan biosynthesis (cell wall biogenesis) in Mucinivorans hirudinis.
